CDP-diacylglycerol biosynthesis in Plasmodium gallinaceum

Class: Phospholipid metabolism. Proteins placed by automatic annotation (unreviewed entries).

Sub-pathway: CDP-diacylglycerol from sn-glycerol 3-phosphate
Step 3 of 3: phosphatidate cytidylyltransferase (EC 2.7.7.41). Genes: CDS (PGAL8A_00281500, A0A1J1GT14)
  a 1,2-diacyl-sn-glycero-3-phosphate + CTP + H(+) = a CDP-1,2-diacyl-sn-glycerol + diphosphate [RHEA:16229]
